Organism: Eragrostis curvula
Source: MapMan bin assignment (PLAZA 5.0)

Genes assigned to this bin (2):
- EJB05_43177
- EJB05_45852

MapMan bin: Coenzyme metabolism > iron-sulfur cluster assembly machinery > mitochondrial ISC system > assembly phase > adrenodoxin
Identifier: 7.11.2.1.5
Parent bin: Coenzyme metabolism > iron-sulfur cluster assembly machinery > mitochondrial ISC system > assembly phase
